7,8-dihydroneopterin triphosphate biosynthesis in gamma proteobacterium HTCC2207

Class: Cofactor biosynthesis. Proteins placed by automatic annotation (unreviewed entries).

Sub-pathway: 7,8-dihydroneopterin triphosphate from GTP
Step 1 of 1: GTP cyclohydrolase I (EC 3.5.4.16). Genes: folE (GB2207_02427, Q1YT64)
  GTP + H2O = 7,8-dihydroneopterin 3'-triphosphate + formate + H(+) [RHEA:17473]
